Organism: Jeotgalicoccus halotolerans. Proteins placed by automatic annotation (unreviewed entries).

Sub-pathway: L-serine from 3-phospho-D-glycerate
Step 1 of 3: phosphoglycerate dehydrogenase (EC 1.1.1.95); 2-oxoglutarate reductase (EC 1.1.1.399). Genes: DFR63_1030 (A0A3E0AY98)
  (2R)-3-phosphoglycerate + NAD(+) = 3-phosphooxypyruvate + NADH + H(+) [RHEA:12641]
  (R)-2-hydroxyglutarate + NAD(+) = 2-oxoglutarate + NADH + H(+) [RHEA:49612]

Pathway: L-serine biosynthesis (amino-acid biosynthesis) in Jeotgalicoccus halotolerans.
